521392.9 (emmamglass/ProbioticsAndWomensHealth): Benzoate degradation
Organism: Helcobacillus massiliensis
11 reactions and 9 genes.
The model file names no subsystems; reactions are grouped by the subsystem or pathway that their identifiers have in BiGG, VMH, KEGG or MetaCyc, so a group may be only a fragment of its pathway.
Gene identifiers with a prefix, such as agg:C1N71_04395, appear to be sequence matches in KEGG and can belong to other species.

1. Catechol:oxygen 2,3-oxidoreductase(decyclizing) (rxn00587_c), EC 1.13.11.2
   Catechol + O2 => 2-Hydroxymuconic semialdehyde + H+  (cytosol)
   Genes: agg:C1N71_04395

2. 2,3-dihydroxybenzenesulfonate 2,3-dioxygenase (rxn07602_c), EC 1.13.11.2
   3-Sulfocatechol + H2O + O2 => Sulfite + 2-Hydroxymuconate + 2 H+  (cytosol)
   Genes: agg:C1N71_04395

3. (S)-3-Hydroxybutanoyl-CoA:NADP+ oxidoreductase (rxn34632_c), EC 1.1.1.157
   NADPH + H+ + Acetoacetyl-CoA <=> (S)-3-Hydroxybutyryl-CoA + NADP  (cytosol)
   Genes: apn:Asphe3_31880

4. 2-Hydroxy-4-oxobutane-1,2,4-tricarboxylate 2,3-hydro-lyase (rxn03089_c), EC 4.2.1.83
   4-Carboxy-4-hydroxy-2-oxoadipate <=> 4-Oxalomesaconate + H2O  (cytosol)
   Genes: sacs:SUSAZ_05460

5. 3-hydroxypimeloyl-CoA:NAD+ oxidoreductase (rxn03617_c), EC 1.1.1.259
   3-Hydroxypimelyl-CoA + NAD <=> 3-Ketopimelyl-CoA + NADH + H+  (cytosol)
   Genes: luo:HHL09_18725

6. dicarboxylate 3oxoacyl-coa thiolase (c7:0) (rxn03866_c), EC 2.3.1.-
   CoA + 3-Ketopimelyl-CoA <=> Acetyl-CoA + Glutaryl-CoA  (cytosol)
   Genes: cef:CE0673

7. rxn03864 (rxn03864_c), EC 1.1.1.-
   2-Hydroxycyclohexane-1-carboxyl-CoA + NAD => 2-Oxocyclohexane-1-carbonyl-CoA + NADH + H+  (cytosol)
   Genes: sok:D0B54_14455

8. 2,5-Dihydro-5-oxofuran-2-acetate lyase (decyclizing) (rxn15641_c), EC 5.5.1.1
   cis,cis-Muconate + H+ <=> (+)-Muconolactone  (cytosol)
   Genes: led:BBK82_43845

9. benzoate 1,2-dioxygenase (rxn03897_c), EC 1.14.12.10
   NADH + O2 + H+ + Benzoate => cis-1,2-dihydroxybenzoate + NAD  (cytosol)
   Genes: pde:Pden_1179

10. rxn03898 (rxn03898_c), EC 1.14.12.10
   NADPH + O2 + H+ + Benzoate => NADP + cis-1,2-dihydroxybenzoate  (cytosol)
   Genes: pde:Pden_1179

11. 4-Carboxymethylbut-3-en-4-olide enol-lactonohydrolase (rxn02144_c), EC 3.1.1.24
   3-oxoadipate-enol-lactone + H2O <=> 3-Oxoadipate + H+  (cytosol)
   Genes: lmoi:VV02_10865

Genes: agg:C1N71_04395, apn:Asphe3_31880, sacs:SUSAZ_05460, luo:HHL09_18725, sok:D0B54_14455, led:BBK82_43845, pde:Pden_1179, lmoi:VV02_10865, cef:CE0673